5-phospho-alpha-D-ribose 1-diphosphate biosynthesis in Devosia elaeis

Class: Metabolic intermediate biosynthesis. Proteins placed by automatic annotation (unreviewed entries).

Sub-pathway: 5-phospho-alpha-D-ribose 1-diphosphate from D-ribose 5-phosphate (route I)
Step 1 of 1: ribose-phosphate diphosphokinase (EC 2.7.6.1). Genes: prs (A3840_16330, A0A178HMS6)
  D-ribose 5-phosphate + ATP = 5-phospho-alpha-D-ribose 1-diphosphate + AMP + H(+) [RHEA:15609]

Sub-pathway: 5-phospho-alpha-D-ribose 1-diphosphate from D-ribose 5-phosphate (route II)
Step 3 of 3: ribose 1,5-bisphosphate phosphokinase (EC 2.7.4.23). Genes: phnN (A3840_10510, A0A178HWI6), A3840_09325 (A0A178HY11)
  alpha-D-ribose 1,5-bisphosphate + ATP = 5-phospho-alpha-D-ribose 1-diphosphate + ADP [RHEA:20109]

Not placed at a step:
Member: phosphopentomutase (EC 5.4.2.7). Genes: deoB (A3840_07230, A0A178I0M0)
  2-deoxy-alpha-D-ribose 1-phosphate = 2-deoxy-D-ribose 5-phosphate [RHEA:27658]
  alpha-D-ribose 1-phosphate = D-ribose 5-phosphate [RHEA:18793]
